urate conversion to allantoin II

Organism: Zea mays B97
Source: MaizeGDB_E2P2_B97 E2P2 pathway table (computationally predicted pathway/genome database)

Reaction steps:
1. urate + NADH + H+ + dioxygen => (S)-5-hydroxyisourate + NAD+ + H2O (EC 1.14.13.113; RXN-11186)
   enzyme: FAD-dependent urate hydroxylase, encoded by Zm00018ab253920, Zm00018ab253930, Zm00018ab253940, Zm00018ab421970
2. (S)-5-hydroxyisourate + H2O => (S)-2-oxo-4-hydroxy-4-carboxy-5-ureidoimidazoline + H+ (EC 3.5.2.17; 3.5.2.17-RXN)
   enzyme: hydroxyisourate hydrolase, encoded by Zm00018ab410690
3. H+ + (S)-2-oxo-4-hydroxy-4-carboxy-5-ureidoimidazoline => (S)-(+)-allantoin + CO2 (EC 4.1.1.97; RXN-6201)
   enzyme: 2-oxo-4-hydroxy-4-carboxy-5-ureidoimidazoline decarboxylase, encoded by Zm00018ab410690

Genes (5): Zm00018ab253920, Zm00018ab253930, Zm00018ab253940, Zm00018ab421970, Zm00018ab410690

Identifier: PWY-7394
Pathway class: Urate Degradation
Linked pathways: (S)-(+)-allantoin -> Allantoin Degradation
Evidence in the reference record: computational

Summary (from the reference record of this pathway):
Summary from MetaCyc:

The purine degradation pathway plays an important role in nitrogen metabolism in most organisms. The final product of de novo purine biosynthesis, IMP, is degraded through sequential enzymatic steps into urate, which contains a high level of nitrogen [PMID 11891236] (see purine nucleotides degradation II (aerobic)). In most organisms, including some bacteria, plants, and certain animals, urate is metabolized via a common pathway, producing the stereospecific form (S)-(+)-allantoin as the final product [PMID 16317038]. Some organisms that are not able to degrade urate include humans, apes, birds and reptiles [PMID 16462750].

It has previously been thought that allantoin is formed from urate in a single step, catalyzed by urate oxidase. However, it is now established that the process involves three different enzymes [PMID 16462750]. In the first step of the pathway urate is oxidized to (S)-5-hydroxyisourate. There are four analogous types of urate hydroxylase enzymes, all of which hydroxylate urate to (S)-5-hydroxyisourate. The first type, encoded by the G-10284 gene, was discovered in Glycine max [PMID 16593585]. The other three types are represented by the HpxO from Klebsiella pneumoniae [PMID 19260710], HpyO from Xanthomonas campestris [PMID 23760935], and PuuD from Agrobacterium tumefaciens [PMID 26349049].

(S)-5-hydroxyisourate is relatively unstable, and indeed decomposes in vitro to yield allantoin. However, this spontaneous reaction is unlikely to be physiologically relevant, because spontaneous decomposition yields racemic allantoin, while organisms contain mostly the (S)-(+)-allantoin enantiomer.

An enzyme that catalyzes the hydrolysis of the N1-C6 bond of (S)-5-hydroxyisourate, forming (S)-2-oxo-4-hydroxy-4-carboxy-5-ureidoimidazoline, has been discovered and isolated from Glycine max [PMID 10567345]. An enzyme that catalyzes the decarboxylation of (S)-2-oxo-4-hydroxy-4-carboxy-5-ureidoimidazoline to (S)-(+)-allantoin was first discovered in mouse [PMID 16462750] and eventually purified from Klebsiella pneumoniae [PMID 20826786].
